Organism: Janibacter hoylei PVAS-1. Proteins placed by automatic annotation (unreviewed entries).

Sub-pathway: UDP from UMP (UMPK route)
Step 1 of 1: UMP kinase (EC 2.7.4.22). Genes: pyrH (CWN80_14035, K1DXI4)
  UMP + ATP = UDP + ADP [RHEA:24400]

Sub-pathway: CTP from UDP
Step 2 of 2: CTP synthase (glutamine hydrolyzing) (EC 6.3.4.2). Genes: pyrG (CWN80_14230, A0A444AZH8)
  UTP + L-glutamine + ATP + H2O = CTP + L-glutamate + ADP + phosphate + 2 H(+) [RHEA:26426]
  UTP + NH4(+) + ATP = CTP + ADP + phosphate + 2 H(+) [RHEA:16597]
  L-glutamine + H2O = L-glutamate + NH4(+) [RHEA:15889]

Pathway: CTP biosynthesis via de novo pathway (pyrimidine metabolism) in Janibacter hoylei PVAS-1.
